MapMan bin: Protein modification > phosphorylation > CMGC protein kinase superfamily > CK-II protein kinase heterodimer
Species: Triticum dicoccoides
Database: MapMan bin assignment (PLAZA 5.0)
Identifier: 18.4.3.9
Parent bin: Protein modification > phosphorylation > CMGC protein kinase superfamily
Child terms with annotated genes: Protein modification > phosphorylation > CMGC protein kinase superfamily > CK-II protein kinase heterodimer > catalytic subunit alpha (8); Protein modification > phosphorylation > CMGC protein kinase superfamily > CK-II protein kinase heterodimer > regulatory subunit beta (6)

Protein modification > phosphorylation > CMGC protein kinase superfamily > CK-II protein kinase heterodimer > catalytic subunit alpha (8):
- LOC119303243 (casein kinase II subunit alpha-2-like)
- LOC119311923 (casein kinase II subunit alpha-2-like)
- LOC119354734 (casein kinase II subunit alpha-2)
- LOC119363885 (casein kinase II subunit alpha-2-like)
- TRIDC4AG006920
- TRIDC4BG044210
- TRIDC5AG058300
- TRIDC5BG062250

Protein modification > phosphorylation > CMGC protein kinase superfamily > CK-II protein kinase heterodimer > regulatory subunit beta (6):
TRIDC1BG037930, LOC119354585, TRIDC5AG077080, LOC119355932, LOC119365080, LOC119275544
